Peptidoglycan biosynthesis in Streptomyces gilvosporeus

Class: Cell wall biogenesis. Proteins placed by automatic annotation (unreviewed entries).

Member: D-alanine--D-alanine ligase (EC 6.3.2.4). Genes: ddl (B1H19_28475, A0A1V0TXB3)
  2 D-alanine + ATP = D-alanyl-D-alanine + ADP + phosphate + H(+) [RHEA:11224]
Member: UDP-N-acetylmuramate dehydrogenase (EC 1.3.1.98). Genes: murB (B1H19_18665, A0A1V0TSL2)
  UDP-N-acetyl-alpha-D-muramate + NADP(+) = UDP-N-acetyl-3-O-(1-carboxyvinyl)-alpha-D-glucosamine + NADPH + H(+) [RHEA:12248]
Member: UDP-N-acetylmuramoyl-L-alanine--D-glutamate ligase (EC 6.3.2.9). Genes: murD (B1H19_12345, A0A1V0TPP1)
  UDP-N-acetyl-alpha-D-muramoyl-L-alanine + D-glutamate + ATP = UDP-N-acetyl-alpha-D-muramoyl-L-alanyl-D-glutamate + ADP + phosphate + H(+) [RHEA:16429]
Member: UDP-N-acetylglucosamine 1-carboxyvinyltransferase (EC 2.5.1.7). Genes: murA (B1H19_16330, A0A1V0TRK0)
  phosphoenolpyruvate + UDP-N-acetyl-alpha-D-glucosamine = UDP-N-acetyl-3-O-(1-carboxyvinyl)-alpha-D-glucosamine + phosphate [RHEA:18681]
Member: UDP-N-acetylmuramate--L-alanine ligase (EC 6.3.2.8). Genes: murC (B1H19_30635, A0A1V0TYV1)
  UDP-N-acetyl-alpha-D-muramate + L-alanine + ATP = UDP-N-acetyl-alpha-D-muramoyl-L-alanine + ADP + phosphate + H(+) [RHEA:23372]
Member: UDP-N-acetylmuramoyl-L-alanyl-D-glutamate--2,6-diaminopimelate ligase (EC 6.3.2.13). Genes: murE (B1H19_12360, A0A1V0TPM7)
  UDP-N-acetyl-alpha-D-muramoyl-L-alanyl-D-glutamate + meso-2,6-diaminopimelate + ATP = UDP-N-acetyl-alpha-D-muramoyl-L-alanyl-gamma-D-glutamyl-meso-2,6-diaminopimelate + ADP + phosphate + H(+) [RHEA:23676]
Member: UDP-N-acetylmuramoyl-tripeptide--D-alanyl-D-alanine ligase (EC 6.3.2.10). Genes: murF (B1H19_12355, A0A1V0TPN5)
  D-alanyl-D-alanine + UDP-N-acetyl-alpha-D-muramoyl-L-alanyl-gamma-D-glutamyl-meso-2,6-diaminopimelate + ATP = UDP-N-acetyl-alpha-D-muramoyl-L-alanyl-gamma-D-glutamyl-meso-2,6-diaminopimeloyl-D-alanyl-D-alanine + ADP + phosphate + H(+) [RHEA:28374]
Member: phospho-N-acetylmuramoyl-pentapeptide-transferase (EC 2.7.8.13). Genes: mraY (B1H19_12350, A0A1V0U2H7)
  UDP-N-acetyl-alpha-D-muramoyl-L-alanyl-gamma-D-glutamyl-meso-2,6-diaminopimeloyl-D-alanyl-D-alanine + di-trans,octa-cis-undecaprenyl phosphate = di-trans,octa-cis-undecaprenyl diphospho-N-acetyl-alpha-D-muramoyl-L-alanyl-D-glutamyl-meso-2,6-diaminopimeloyl-D-alanyl-D-alanine + UMP [RHEA:28386]
Member: undecaprenyldiphospho-muramoylpentapeptide beta-N-acetylglucosaminyltransferase (EC 2.4.1.227). Genes: murG (B1H19_12335, A0A1V0TPQ9), murG (B1H19_27715, A0A1V0TX38)
  di-trans,octa-cis-undecaprenyl diphospho-N-acetyl-alpha-D-muramoyl-L-alanyl-D-glutamyl-meso-2,6-diaminopimeloyl-D-alanyl-D-alanine + UDP-N-acetyl-alpha-D-glucosamine = di-trans,octa-cis-undecaprenyl diphospho-[N-acetyl-alpha-D-glucosaminyl-(1->4)]-N-acetyl-alpha-D-muramoyl-L-alanyl-D-glutamyl-meso-2,6-diaminopimeloyl-D-alanyl-D-alanine + UDP + H(+) [RHEA:31227]
Member: lipid II isoglutaminyl synthase (glutamine-hydrolyzing) (EC 6.3.5.13); glutaminase (EC 3.5.1.2). Genes: gatD (B1H19_36840, A0A1V0U251)
  beta-D-GlcNAc-(1->4)-Mur2Ac(oyl-L-Ala-gamma-D-Glu-L-Lys-D-Ala-D-Ala)-di-trans,octa-cis-undecaprenyl diphosphate + L-glutamine + ATP + H2O = beta-D-GlcNAc-(1->4)-Mur2Ac(oyl-L-Ala-D-isoglutaminyl-L-Lys-D-Ala-D-Ala)-di-trans,octa-cis-undecaprenyl diphosphate + L-glutamate + ADP + phosphate + H(+) [RHEA:57928]
  L-glutamine + H2O = L-glutamate + NH4(+) [RHEA:15889]
Member: lipid II isoglutaminyl synthase (glutamine-hydrolyzing) (EC 6.3.5.13). Genes: murT (B1H19_36845, A0A1V0U1F4)
  beta-D-GlcNAc-(1->4)-Mur2Ac(oyl-L-Ala-gamma-D-Glu-L-Lys-D-Ala-D-Ala)-di-trans,octa-cis-undecaprenyl diphosphate + L-glutamine + ATP + H2O = beta-D-GlcNAc-(1->4)-Mur2Ac(oyl-L-Ala-D-isoglutaminyl-L-Lys-D-Ala-D-Ala)-di-trans,octa-cis-undecaprenyl diphosphate + L-glutamate + ADP + phosphate + H(+) [RHEA:57928]
  beta-D-GlcNAc-(1->4)-Mur2Ac(oyl-L-Ala-gamma-D-O-P-Glu-L-Lys-D-Ala-D-Ala)-di-trans,octa-cis-undecaprenyl diphosphate + NH4(+) = beta-D-GlcNAc-(1->4)-Mur2Ac(oyl-L-Ala-D-isoglutaminyl-L-Lys-D-Ala-D-Ala)-di-trans,octa-cis-undecaprenyl diphosphate + phosphate + H(+) [RHEA:57932]
  beta-D-GlcNAc-(1->4)-Mur2Ac(oyl-L-Ala-gamma-D-Glu-L-Lys-D-Ala-D-Ala)-di-trans,octa-cis-undecaprenyl diphosphate + ATP = beta-D-GlcNAc-(1->4)-Mur2Ac(oyl-L-Ala-gamma-D-O-P-Glu-L-Lys-D-Ala-D-Ala)-di-trans,octa-cis-undecaprenyl diphosphate + ADP [RHEA:59488]
Other members. Genes: B1H19_00535 (A0A1V0TIX5), B1H19_12660 (A0A1V0TPS5), B1H19_17730 (A0A1V0TS40), B1H19_27870 (A0A1V0TXH7), B1H19_37220 (A0A1V0U1H8), B1H19_04945 (A0A1V0U259), B1H19_18350 (A0A1V0U2S8), B1H19_27865 (A0A1V0U3E5), B1H19_25865 (A0A1V0U3J6), B1H19_31640 (A0A1V0U3T8)
